Pathway: Valine, leucine and isoleucine degradation - Sediminibacterium planctonicum
KEGG pathway sedt00280
Organism: Sediminibacterium planctonicum (Prokaryotes > Bacteria > Bacteroidota > Sediminibacterium)
Derived from the reference map by orthology, which does not show that the pathway is active here.
Class: Metabolism > Amino acid metabolism

Leucine degradation, leucine => acetoacetate + acetyl-CoA (module M00036, partly present):
Step 1: L-Leucine <=> 4-Methyl-2-oxopentanoate. L-Leucine + 2-Oxoglutarate <=> 4-Methyl-2-oxopentanoate + L-Glutamate (R01090, EC 2.6.1.42). Catalysed by branched-chain amino acid aminotransferase: ilvE_3 (TEGAF0_17200), ilvE_1 (TEGAF0_00730).
Step 2: 4-Methyl-2-oxopentanoate + Enzyme N6-(lipoyl)lysine => [Dihydrolipoyllysine-residue (2-methylpropanoyl)transferase] S-(3-methylbutanoyl)dihydrolipoyllysine. 4-Methyl-2-oxopentanoate + Thiamin diphosphate <=> 3-Methyl-1-hydroxybutyl-ThPP + CO2 (R07601, EC 1.2.4.4). Catalysed by 2-oxoisovalerate dehydrogenase E1 component: bfmBA (TEGAF0_15730). Then: 3-Methyl-1-hydroxybutyl-ThPP + Enzyme N6-(lipoyl)lysine <=> [Dihydrolipoyllysine-residue (2-methylpropanoyl)transferase] S-(3-methylbutanoyl)dihydrolipoyllysine + Thiamin diphosphate (R07602, EC 1.2.4.4). Catalysed by 2-oxoisovalerate dehydrogenase E1 component: bfmBA.
Step 3: [Dihydrolipoyllysine-residue (2-methylpropanoyl)transferase] S-(3-methylbutanoyl)dihydrolipoyllysine => 3-Methylbutanoyl-CoA + Enzyme N6-(dihydrolipoyl)lysine. Reaction R04097. No gene is listed for this step.
Step 4: Enzyme N6-(dihydrolipoyl)lysine => Enzyme N6-(lipoyl)lysine. Enzyme N6-(dihydrolipoyl)lysine + NAD+ <=> Enzyme N6-(lipoyl)lysine + NADH + H+ (R07618, EC 1.8.1.4). Catalysed by dihydrolipoyl dehydrogenase: lpdA2 (TEGAF0_09010).
Step 5: From the product of step 3: 3-Methylbutanoyl-CoA => 3-Methylcrotonyl-CoA. 3-Methylbutanoyl-CoA + FAD <=> 3-Methylcrotonyl-CoA + FADH2 (R04095, EC 1.3.8.7). Catalysed by acyl-CoA dehydrogenase: TEGAF0_21610.
Step 6: 3-Methylcrotonyl-CoA => 3-Methylglutaconyl-CoA. Reaction R04138. No gene is listed for this step.
Step 7: 3-Methylglutaconyl-CoA <=> (S)-3-Hydroxy-3-methylglutaryl-CoA. Reaction R02085. No gene is listed for this step.
Step 8: (S)-3-Hydroxy-3-methylglutaryl-CoA => Acetoacetate. (S)-3-Hydroxy-3-methylglutaryl-CoA <=> Acetyl-CoA + Acetoacetate (R01360, EC 4.1.3.4). Catalysed by hydroxymethylglutaryl-CoA lyase: mvaB (TEGAF0_01730).

Propanoyl-CoA metabolism, propanoyl-CoA => succinyl-CoA (module M00741, partly present):
Step 1: Propanoyl-CoA => (S)-Methylmalonyl-CoA. Reaction R01859. No gene is listed for this step.
Step 2: (S)-Methylmalonyl-CoA <=> (R)-Methylmalonyl-CoA. (R)-Methylmalonyl-CoA <=> (S)-Methylmalonyl-CoA (R02765, EC 5.1.99.1). Catalysed by methylmalonyl-CoA/ethylmalonyl-CoA epimerase: TEGAF0_24610.
Step 3: (R)-Methylmalonyl-CoA <=> Succinyl-CoA (R00833, EC 5.4.99.2). Catalysed by methylmalonyl-CoA mutase, N-terminal domain: TEGAF0_05720; methylmalonyl-CoA mutase, C-terminal domain: TEGAF0_24810.

Further reactions:
- 3-Methyl-2-oxobutanoic acid + Thiamin diphosphate => 2-Methyl-1-hydroxypropyl-ThPP. 3-Methyl-2-oxobutanoic acid + Thiamin diphosphate <=> 2-Methyl-1-hydroxypropyl-ThPP + CO2 (R07599, EC 1.2.4.4). Catalysed by 2-oxoisovalerate dehydrogenase E1 component: bfmBA.
- 2-Methyl-1-hydroxypropyl-ThPP + Enzyme N6-(lipoyl)lysine <=> [Dihydrolipoyllysine-residue (2-methylpropanoyl)transferase] S-(2-methylpropanoyl)dihydrolipoyllysine + Thiamin diphosphate (R07600, EC 1.2.4.4). Catalysed by 2-oxoisovalerate dehydrogenase E1 component: bfmBA.
- (S)-3-Methyl-2-oxopentanoic acid + Thiamin diphosphate => 2-Methyl-1-hydroxybutyl-ThPP. (S)-3-Methyl-2-oxopentanoic acid + Thiamin diphosphate <=> 2-Methyl-1-hydroxybutyl-ThPP + CO2 (R07603, EC 1.2.4.4). Catalysed by 2-oxoisovalerate dehydrogenase E1 component: bfmBA.
- Enzyme N6-(lipoyl)lysine + 2-Methyl-1-hydroxybutyl-ThPP => [Dihydrolipoyllysine-residue (2-methylpropanoyl)transferase] S-(2-methylbutanoyl)dihydrolipoyllysine + Thiamin diphosphate. 2-Methyl-1-hydroxybutyl-ThPP + Enzyme N6-(lipoyl)lysine <=> [Dihydrolipoyllysine-residue (2-methylpropanoyl)transferase] S-(2-methylbutanoyl)dihydrolipoyllysine + Thiamin diphosphate (R07604, EC 1.2.4.4). Catalysed by 2-oxoisovalerate dehydrogenase E1 component: bfmBA.
- (S)-2-Methylbutanoyl-CoA => 2-Methylbut-2-enoyl-CoA. (S)-2-Methylbutanoyl-CoA + Acceptor <=> 2-Methylbut-2-enoyl-CoA + Reduced acceptor (R03172, EC 1.3.8.7). Catalysed by acyl-CoA dehydrogenase: TEGAF0_21610.
- 2-Methylacetoacetyl-CoA => Propanoyl-CoA + Acetyl-CoA. Propanoyl-CoA + Acetyl-CoA <=> CoA + 2-Methylacetoacetyl-CoA (R00927, EC 2.3.1.16). Catalysed by acetyl-CoA acyltransferase: TEGAF0_15450.
- Acetyl-CoA <=> Acetoacetyl-CoA. 2 Acetyl-CoA <=> CoA + Acetoacetyl-CoA (R00238, EC 2.3.1.16, 2.3.1.9). Catalysed by acetyl-CoA C-acetyltransferase: TEGAF0_07360; acetyl-CoA acyltransferase: TEGAF0_15450.
- 2-Methylpropanoyl-CoA => 2-Methylprop-2-enoyl-CoA. 2-Methylpropanoyl-CoA + Acceptor <=> 2-Methylprop-2-enoyl-CoA + Reduced acceptor (R02661, EC 1.3.8.7). Catalysed by acyl-CoA dehydrogenase: TEGAF0_21610.
- (S)-Methylmalonate semialdehyde => Methylmalonate. (S)-Methylmalonate semialdehyde + NAD+ + H2O <=> Methylmalonate + NADH + H+ (R03869, EC 1.2.1.3). Catalysed by aldehyde dehydrogenase (NAD+): TEGAF0_18030.
- Acetoacetate <=> Acetoacetyl-CoA. Succinyl-CoA + Acetoacetate <=> Succinate + Acetoacetyl-CoA (R00410, EC 2.8.3.5). Catalysed by 3-oxoacid CoA-transferase subunit A: atoD (TEGAF0_01120); 3-oxoacid CoA-transferase subunit B: atoA (TEGAF0_01130).
- L-Valine <=> 3-Methyl-2-oxobutanoic acid. L-Valine + 2-Oxoglutarate <=> 3-Methyl-2-oxobutanoic acid + L-Glutamate (R01214, EC 2.6.1.42). Catalysed by branched-chain amino acid aminotransferase: ilvE_3, ilvE_1.
- L-Isoleucine <=> (S)-3-Methyl-2-oxopentanoic acid. L-Isoleucine + 2-Oxoglutarate <=> (S)-3-Methyl-2-oxopentanoic acid + L-Glutamate (R02199, EC 2.6.1.42). Catalysed by branched-chain amino acid aminotransferase: ilvE_3, ilvE_1.
